Pathway: Antifolate resistance - Neomonachus schauinslandi (Hawaiian monk seal)
KEGG pathway nsu01523
Organism: Neomonachus schauinslandi (Hawaiian monk seal) (Eukaryotes > Animals > Mammals > Carnivora)
Genes are placed on KEGG's reference pathway by orthology. The organism may not use every step.
Class: Human Diseases > Drug resistance: antineoplastic

Interactions and regulation (reference wiring, genes placed by orthology):
  BGC 945 inhibits TYMS.
  Plevitrexed (INN) inhibits TYMS.
  Talotrexin ammonium (USAN) inhibits DHFR.
  Trimetrexate (USAN/INN) inhibits DHFR.
  CHUK/IKBKB/IKBKG indirectly activates NFKB1/RELA.
  NFKB1/RELA induces expression of TNF, IL1B and IL6.

Genes:
  DHFR (110589218): dihydrofolate reductase isoform X1 [K00287; EC 1.5.1.3]
  MTR (110585954): methionine synthase isoform X1 [K00548; EC 2.1.1.13]
  TYMS (110577001): thymidylate synthase isoform X1 [K00560; EC 2.1.1.45]
  SHMT2 (110577841): serine hydroxymethyltransferase, mitochondrial isoform X1 [K00600; EC 2.1.2.1]
  SHMT1 (110584447): serine hydroxymethyltransferase, cytosolic [K00600; EC 2.1.2.1]
  ATIC (110592341): bifunctional purine biosynthesis protein ATIC isoform X2 [K00602; EC 2.1.2.3, 3.5.4.10]
  123323668: bifunctional purine biosynthesis protein ATIC-like [K00602; EC 2.1.2.3, 3.5.4.10]
  GGH (110578663): gamma-glutamyl hydrolase [K01307; EC 3.4.19.9]
  FPGS (110581342): folylpolyglutamate synthase, mitochondrial isoform X1 [K01930; EC 6.3.2.17]
  NFKB1 (110572155): nuclear factor NF-kappa-B p105 subunit isoform X1 [K02580]
  TNF (110586713): tumor necrosis factor [K03156]
  CHUK (110589216): inhibitor of nuclear factor kappa-B kinase subunit alpha [K04467; EC 2.7.11.10]
  IL1B (110587160): interleukin-1 beta [K04519]
  RELA (110575986): transcription factor p65 [K04735]
  IL6 (110580018): interleukin-6 isoform X1 [K05405]
  ABCC1 (110587834): ATP-binding cassette, subfamily C (CFTR/MRP), member 1 [K05665; EC 7.6.2.3]
  ABCC2 (110589460): ATP-binding cassette, subfamily C (CFTR/MRP), member 2 [K05666]
  ABCC3 (110592867): ATP-binding cassette, subfamily C (CFTR/MRP), member 3 [K05667]
  ABCC4 (110585835): ATP-binding cassette, subfamily C (CFTR/MRP), member 4 [K05673]
  ABCG2 (110591337): broad substrate specificity ATP-binding cassette transporter ABCG2 [K05681]
  IKBKB (110573165): inhibitor of nuclear factor kappa-B kinase subunit beta [K07209; EC 2.7.11.10]
  IKBKG (110574194): NF-kappa-B essential modulator [K07210]
  GART (110570111): trifunctional purine biosynthetic protein adenosine-3 [K11787; EC 6.3.4.13, 2.1.2.2, 6.3.3.1]
  110593363: folate receptor gamma-like [K13649]
  110593364: folate receptor alpha [K13649]
  FOLR2 (110593377): folate receptor beta [K13649]
  SLC19A1 (110583358): solute carrier family 19 (folate transporter), member 1 [K14609]
  SLC46A1 (110592959): MFS transporter, PCFT/HCP family, solute carrier family 46 (folate transporter), member 1 [K14613]
  MTHFR (110574669): methylenetetrahydrofolate reductase (NADPH) [K25004; EC 1.5.1.53]
